L-leucine degradation V (oxidative Stickland reaction) in Enterocloster clostridioformis
Subsystem of YL32 (AGStecher/OMM12-Resource), a genome-scale metabolic model of Enterocloster clostridioformis. It holds 4 reactions and 1 gene.

- 2-Oxoglutarate + L-Leucine ⇌ L-Glutamate + 4MOP in the cytosol. L-Leucine:2-oxoglutarate aminotransferase (EC 2.6.1.42), encoded by QQR04067_1. KEGG R01090; MetaNetX MNXR96229.
- 2-Oxoglutarate + L-Valine ⇌ L-Glutamate + 3-Methyl-2-oxobutanoate in the cytosol. L-Valine:2-oxoglutarate aminotransferase (EC 2.6.1.42), encoded by QQR04067_1. KEGG R01214; MetaNetX MNXR96230.
- 2-Oxoglutarate + L-Isoleucine ⇌ L-Glutamate + 3MOP in the cytosol. L-Isoleucine:2-oxoglutarate aminotransferase (EC 2.6.1.42), encoded by QQR04067_1. KEGG R02199; MetaNetX MNXR96228.
- CoA + 2-Oxobutyrate + 2 Oxidizedferredoxin → H+ + CO2 + Propionyl-CoA + 2 Reducedferredoxin in the cytosol. 2-oxobutanoate:ferredoxin 2-oxidoreductase (CoA-propionylating) (EC 1.2.7.1, 1.2.7.2), no gene assigned.